Virion - Herpesvirus - Anolis carolinensis (green anole)
KEGG pathway acs03266
Organism: Anolis carolinensis (green anole) (Eukaryotes > Animals > Reptiles > Squamata)
The steps and any description are KEGG's general ones. This genome's genes are matched to them by orthology.
Class: Genetic Information Processing > Information processing in viruses

Genes
  ide (100562442): insulin degrading enzyme [K01408; EC 3.4.24.56]
  103282118: insulin-degrading enzyme [K01408; EC 3.4.24.56]
  tnfrsf14 (103281548): tumor necrosis factor receptor superfamily member 14 [K05152]
  nectin1 (100564991): poliovirus receptor-related protein 1 [K06081]
  itga5 (100566243): integrin subunit alpha 5 [K06484]
  itgb3 (100560980): integrin subunit beta 3 [K06493]
  pvrl2 (100563439): poliovirus receptor-related protein 2 [K06531]
  nectin2 (107982278): poliovirus receptor-related protein 2 [K06531]
  igf2r (100560621): insulin like growth factor 2 receptor [K06564]
